Organism: Candidatus Riesia pediculicola USDA, genome GCF_000093065.1 (Gammaproteobacteria); 4 of 7 orthologous groups of one pathway present.

- Dcd, dCTP deaminase (COG0717; EC 3.5.4.13): RIEPE_RS02470 (WP_041855192.1, 194 aa)
  dCTP + H2O + H(+) = dUTP + NH4(+)
- Dut, dUTP pyrophosphatase (dUTPase) (COG0756; EC 3.6.1.23): RIEPE_RS00135 (WP_013087798.1, 152 aa)
  dUTP + H2O = dUMP + diphosphate + H(+)
- ThyA, Thymidylate synthase (COG0207; EC 2.1.1.45): RIEPE_RS01560 (WP_013087743.1, 283 aa)
  dUMP + (6R)-5,10-methylene-5,6,7,8-tetrahydrofolate = 7,8-dihydrofolate + dTMP
- Tmk, Thymidylate kinase (COG0125; EC 2.7.4.9): RIEPE_RS01700 (WP_013087840.1, 217 aa)
  dTMP + ATP = dTDP + ADP
Not found in this genome: NrdD (COG1328), Dut2 (COG4508), ThyX (COG1351)

Pathway or system: Thymidylate biosynthesis.
